D-Amino acid metabolism - Agromyces soli
KEGG pathway asoi00470
Organism: Agromyces soli (Prokaryotes > Bacteria > Actinomycetota > Agromyces)
The steps and any description are KEGG's general ones. This genome's genes are matched to them by orthology.
Class: Metabolism > Metabolism of other amino acids

Reactions
* D-Arginine => D-Ornithine. D-Arginine + H2O <=> D-Ornithine + Urea (R02458, EC 3.5.3.10). Catalysed by guanidinobutyrase / D-arginase: speB (MTP13_00435), speB (MTP13_10770).
* L-Alanine <=> D-Alanine (R00401, EC 5.1.1.1). Catalysed by alanine racemase: alr (MTP13_06100), alr (MTP13_09480).
* D-Alanine => D-Alanyl-D-alanine. ATP + 2 D-Alanine <=> ADP + Orthophosphate + D-Alanyl-D-alanine (R01150, EC 6.3.2.4). Catalysed by D-alanine-D-alanine ligase: MTP13_04705, MTP13_06095, MTP13_12640.
* D-Glutamine => D-Glutamate. D-Glutamine + H2O <=> D-Glutamate + Ammonia (R01579, EC 3.5.1.2). Catalysed by glutaminase: glsA (MTP13_07555); phosphoribosylformylglycinamidine synthase subunit PurQ / glutaminase: purQ (MTP13_06715).
* D-Glutamate => UDP-N-acetylmuramoyl-L-alanyl-D-glutamate. ATP + UDP-N-acetylmuramoyl-L-alanine + D-Glutamate <=> ADP + Orthophosphate + UDP-N-acetylmuramoyl-L-alanyl-D-glutamate (R02783, EC 6.3.2.9). Catalysed by UDP-N-acetylmuramoylalanine--D-glutamate ligase: murD (MTP13_15210).
* L-Glutamate <=> D-Glutamate (R00260, EC 5.1.1.3). Catalysed by glutamate racemase: murI (MTP13_11805).
* LL-2,6-Diaminoheptanedioate <=> meso-2,6-Diaminoheptanedioate (R02735, EC 5.1.1.7). Catalysed by diaminopimelate epimerase: dapF (MTP13_15855).
* meso-2,6-Diaminoheptanedioate => L-Lysine. meso-2,6-Diaminoheptanedioate <=> L-Lysine + CO2 (R00451, EC 4.1.1.20). Catalysed by diaminopimelate decarboxylase: lysA (MTP13_16710).
